Fatty acid biosynthesis in Loxodonta africana

Class: Lipid metabolism. Proteins placed by automatic annotation (unreviewed entries).

Member: 3-hydroxyacyl-[acyl-carrier-protein] dehydratase (EC 4.2.1.59); 3-oxoacyl-[acyl-carrier-protein] reductase (EC 1.1.1.100); beta-ketoacyl-[acyl-carrier-protein] synthase I (EC 2.3.1.41); [acyl-carrier-protein] S-malonyltransferase (EC 2.3.1.39); enoyl-[acyl-carrier-protein] reductase (NADPH, Re-specific) (EC 1.3.1.39); enoyl-[acyl-carrier-protein] reductase (EC 1.3.1.104); [acyl-carrier-protein] S-acetyltransferase (EC 2.3.1.38); oleoyl-[acyl-carrier-protein] hydrolase (EC 3.1.2.14). Genes: ENSLAFG00000002825.3 (G3SR84)
  a (3R)-hydroxyacyl-[ACP] = a (2E)-enoyl-[ACP] + H2O [RHEA:13097]
  (3R)-hydroxydecanoyl-[ACP] = (2E)-decenoyl-[ACP] + H2O [RHEA:41860]
  a (3R)-hydroxyacyl-[ACP] + NADP(+) = a 3-oxoacyl-[ACP] + NADPH + H(+) [RHEA:17397]
  a fatty acyl-[ACP] + malonyl-[ACP] + H(+) = a 3-oxoacyl-[ACP] + holo-[ACP] + CO2 [RHEA:22836]
  holo-[ACP] + malonyl-CoA = malonyl-[ACP] + CoA [RHEA:41792]
  dodecanoyl-[ACP] + malonyl-[ACP] + H(+) = 3-oxotetradecanoyl-[ACP] + holo-[ACP] + CO2 [RHEA:41884]
  octanoyl-[ACP] + malonyl-[ACP] + H(+) = 3-oxodecanoyl-[ACP] + holo-[ACP] + CO2 [RHEA:41852]
  hexanoyl-[ACP] + malonyl-[ACP] + H(+) = 3-oxooctanoyl-[ACP] + holo-[ACP] + CO2 [RHEA:41836]
  decanoyl-[ACP] + malonyl-[ACP] + H(+) = 3-oxododecanoyl-[ACP] + holo-[ACP] + CO2 [RHEA:41868]
  tetradecanoyl-[ACP] + malonyl-[ACP] + H(+) = 3-oxohexadecanoyl-[ACP] + holo-[ACP] + CO2 [RHEA:41900]
  butanoyl-[ACP] + malonyl-[ACP] + H(+) = 3-oxohexanoyl-[ACP] + holo-[ACP] + CO2 [RHEA:41820]
  a 2,3-saturated acyl-[ACP] + NADP(+) = a (2E)-enoyl-[ACP] + NADPH + H(+) [RHEA:22564]
  (3R)-hydroxyhexadecanoyl-[ACP] = (2E)-hexadecenoyl-[ACP] + H2O [RHEA:41908]
  (3R)-hydroxydodecanoyl-[ACP] = (2E)-dodecenoyl-[ACP] + H2O [RHEA:41876]
  (3R)-hydroxytetradecanoyl-[ACP] = (2E)-tetradecenoyl-[ACP] + H2O [RHEA:41892]
  3-oxohexadecanoyl-[ACP] + NADPH + H(+) = (3R)-hydroxyhexadecanoyl-[ACP] + NADP(+) [RHEA:41904]
  (2E)-butenoyl-[ACP] + NADPH + H(+) = butanoyl-[ACP] + NADP(+) [RHEA:41812]
  (3R)-hydroxyoctanoyl-[ACP] = (2E)-octenoyl-[ACP] + H2O [RHEA:41844]
  3-oxobutanoyl-[ACP] + NADPH + H(+) = (3R)-hydroxybutanoyl-[ACP] + NADP(+) [RHEA:41804]
  (3R)-hydroxybutanoyl-[ACP] = (2E)-butenoyl-[ACP] + H2O [RHEA:41808]
  3-oxooctanoyl-[ACP] + NADPH + H(+) = (3R)-hydroxyoctanoyl-[ACP] + NADP(+) [RHEA:41840]
  3-oxohexanoyl-[ACP] + NADPH + H(+) = (3R)-hydroxyhexanoyl-[ACP] + NADP(+) [RHEA:41824]
  hexadecanoyl-[ACP] + malonyl-[ACP] + H(+) = 3-oxooctadecanoyl-[ACP] + holo-[ACP] + CO2 [RHEA:41916]
  (3R)-hydroxyhexanoyl-[ACP] = (2E)-hexenoyl-[ACP] + H2O [RHEA:41828]
  3-oxodecanoyl-[ACP] + NADPH + H(+) = (3R)-hydroxydecanoyl-[ACP] + NADP(+) [RHEA:41856]
  acetyl-[ACP] + malonyl-[ACP] + H(+) = 3-oxobutanoyl-[ACP] + holo-[ACP] + CO2 [RHEA:41800]
  3-oxotetradecanoyl-[ACP] + NADPH + H(+) = (3R)-hydroxytetradecanoyl-[ACP] + NADP(+) [RHEA:41888]
  3-oxododecanoyl-[ACP] + NADPH + H(+) = (3R)-hydroxydodecanoyl-[ACP] + NADP(+) [RHEA:41872]
  (2E)-decenoyl-[ACP] + NADPH + H(+) = decanoyl-[ACP] + NADP(+) [RHEA:41864]
  (2E)-dodecenoyl-[ACP] + NADPH + H(+) = dodecanoyl-[ACP] + NADP(+) [RHEA:41880]
  (2E)-octenoyl-[ACP] + NADPH + H(+) = octanoyl-[ACP] + NADP(+) [RHEA:41848]
  (3R)-hydroxyoctadecanoyl-[ACP] = (2E)-octadecenoyl-[ACP] + H2O [RHEA:41924]
  (2E)-hexenoyl-[ACP] + NADPH + H(+) = hexanoyl-[ACP] + NADP(+) [RHEA:41832]
  (2E)-hexadecenoyl-[ACP] + NADPH + H(+) = hexadecanoyl-[ACP] + NADP(+) [RHEA:41912]
  holo-[ACP] + acetyl-CoA = acetyl-[ACP] + CoA [RHEA:41788]
  hexadecanoyl-[ACP] + H2O = hexadecanoate + holo-[ACP] + H(+) [RHEA:41932]
  (2E)-tetradecenoyl-[ACP] + NADPH + H(+) = tetradecanoyl-[ACP] + NADP(+) [RHEA:41896]
  (2E)-octadecenoyl-[ACP] + NADPH + H(+) = octadecanoyl-[ACP] + NADP(+) [RHEA:41928]
  3-oxooctadecanoyl-[ACP] + NADPH + H(+) = (3R)-hydroxyoctadecanoyl-[ACP] + NADP(+) [RHEA:41920]
  tetradecanoyl-[ACP] + H2O = tetradecanoate + holo-[ACP] + H(+) [RHEA:30123]
Member: beta-ketoacyl-[acyl-carrier-protein] synthase I (EC 2.3.1.41). Genes: ENSLAFG00000013673.2 (G3TBR4)
  a fatty acyl-[ACP] + malonyl-[ACP] + H(+) = a 3-oxoacyl-[ACP] + holo-[ACP] + CO2 [RHEA:22836]
  dodecanoyl-[ACP] + malonyl-[ACP] + H(+) = 3-oxotetradecanoyl-[ACP] + holo-[ACP] + CO2 [RHEA:41884]
  octanoyl-[ACP] + malonyl-[ACP] + H(+) = 3-oxodecanoyl-[ACP] + holo-[ACP] + CO2 [RHEA:41852]
  hexanoyl-[ACP] + malonyl-[ACP] + H(+) = 3-oxooctanoyl-[ACP] + holo-[ACP] + CO2 [RHEA:41836]
  decanoyl-[ACP] + malonyl-[ACP] + H(+) = 3-oxododecanoyl-[ACP] + holo-[ACP] + CO2 [RHEA:41868]
  tetradecanoyl-[ACP] + malonyl-[ACP] + H(+) = 3-oxohexadecanoyl-[ACP] + holo-[ACP] + CO2 [RHEA:41900]
  butanoyl-[ACP] + malonyl-[ACP] + H(+) = 3-oxohexanoyl-[ACP] + holo-[ACP] + CO2 [RHEA:41820]
Member: very-long-chain 3-oxoacyl-CoA synthase (EC 2.3.1.199). Genes: ELOVL4 (G3STC8), ELOVL7 (G3TBW4), ELOVL1 (G3TL14)
  a very-long-chain acyl-CoA + malonyl-CoA + H(+) = a very-long-chain 3-oxoacyl-CoA + CO2 + CoA [RHEA:32727]
Member: very-long-chain 3-oxoacyl-CoA synthase (EC 2.3.1.199). Genes: ELOVL6 (G3TMN5)
  a very-long-chain acyl-CoA + malonyl-CoA + H(+) = a very-long-chain 3-oxoacyl-CoA + CO2 + CoA [RHEA:32727]
  hexadecanoyl-CoA + malonyl-CoA + H(+) = 3-oxooctadecanoyl-CoA + CO2 + CoA [RHEA:35315]
  (9Z,12Z)-octadecadienoyl-CoA + malonyl-CoA + H(+) = (11Z,14Z)-3-oxoicosa-11,14-dienoyl-CoA + CO2 + CoA [RHEA:36503]
  (9Z,12Z,15Z)-octadecatrienoyl-CoA + malonyl-CoA + H(+) = (11Z,14Z,17Z)-3-oxoeicosatrienoyl-CoA + CO2 + CoA [RHEA:36523]
  (9Z)-octadecenoyl-CoA + malonyl-CoA + H(+) = 3-oxo-(11Z)-eicosenoyl-CoA + CO2 + CoA [RHEA:36511]
  (9Z)-hexadecenoyl-CoA + malonyl-CoA + H(+) = 3-oxo-(11Z)-octadecenoyl-CoA + CO2 + CoA [RHEA:39675]
  tetradecanoyl-CoA + malonyl-CoA + H(+) = 3-oxohexadecanoyl-CoA + CO2 + CoA [RHEA:39167]
  dodecanoyl-CoA + malonyl-CoA + H(+) = 3-oxotetradecanoyl-CoA + CO2 + CoA [RHEA:60140]
Member: [acyl-carrier-protein] S-malonyltransferase (EC 2.3.1.39). Genes: ENSLAFG00000021666.2 (G3TP59)
  holo-[ACP] + malonyl-CoA = malonyl-[ACP] + CoA [RHEA:41792]
Member: very-long-chain (3R)-3-hydroxyacyl-CoA dehydratase (EC 4.2.1.134). Genes: ENSLAFG00000002952.3 (G3SRF3), ENSLAFG00000005190.2 (G3SVQ8), HACD3 (G3T577), ENSLAFG00000011684.3 (G3T7Z1)
  a very-long-chain (3R)-3-hydroxyacyl-CoA = a very-long-chain (2E)-enoyl-CoA + H2O [RHEA:45812]
  (3R)-hydroxyhexadecanoyl-CoA = (2E)-hexadecenoyl-CoA + H2O [RHEA:39159]
